Cationic antimicrobial peptide (CAMP) resistance - Stenotrophomonas cyclobalanopsidis
KEGG pathway scyc01503
Organism: Stenotrophomonas cyclobalanopsidis (Prokaryotes > Bacteria > other Gammaproteobacteria > Stenotrophomonas)
Derived from the reference map by orthology, which does not show that the pathway is active here.
Only part of this genome's gene assignments is listed here.
Class: Human Diseases > Drug resistance: antimicrobial

[Interactions and regulation (reference wiring, genes placed by orthology)]
- C18G peptide activates AB1723_16620 [phoQ].
- AB1723_16620 [phoQ] activates AB1723_16615 [phoP].
- smeD group (smeD, AB1723_04280 [acrA], AB1723_07695 [acrA], AB1723_10815 [acrA]) binds smeE group (smeE, AB1723_04285 [acrB], AB1723_07700 [acrB], AB1723_10810 [acrB]).
- The complex of smeD group + smeE group binds AB1723_02090 [tolC]/AB1723_11470 [tolC].
- lpxA activates KDO2-lipid A.

[Genes]
- lpxA (AB1723_02425): UDP-N-acetylglucosamine acyltransferase [K00677; EC 2.3.1.129]
- AB1723_04280: efflux RND transporter periplasmic adaptor subunit [K03585]
- AB1723_07695: efflux RND transporter periplasmic adaptor subunit [K03585]
- AB1723_10815: efflux RND transporter periplasmic adaptor subunit [K03585]
- smeD (AB1723_12085): (GenBank) multidrug efflux RND transporter periplasmic adaptor subunit SmeD [K03585]
- AB1723_16620: sensor histidine kinase [K07637; EC 2.7.13.3]
- AB1723_16615: response regulator transcription factor [K07660]
- AB1723_02090: TolC family protein [K12340]
- AB1723_11470: TolC family outer membrane protein [K12340]
- mprF (AB1723_09435): (GenBank) bifunctional lysylphosphatidylglycerol flippase\/synthetase MprF [K14205; EC 2.3.2.3]
- AB1723_04285: efflux RND transporter permease subunit [K18138]
- AB1723_07700: multidrug efflux RND transporter permease subunit [K18138]
- AB1723_10810: efflux RND transporter permease subunit [K18138]
- smeE (AB1723_12080): (GenBank) multidrug efflux RND transporter permease subunit SmeE [K18138]
